Pathway: ABC transporters - Thioalkalivibrio versutus
KEGG pathway tvr02010
Organism: Thioalkalivibrio versutus (Prokaryotes > Bacteria > other Gammaproteobacteria > Thioalkalivibrio)
Genes are placed on KEGG's reference pathway by orthology. The organism may not use every step.
Class: Environmental Information Processing > Membrane transport

Interactions and regulation (reference wiring, genes placed by orthology)
  Key: -> activation, -| inhibition, => induced expression, =| repressed expression, --- binding, -+- dissociation, ..> indirect effect, -/- lost interaction, ... state change.
  Orthophosphate is linked to the complex of TVD_08365 [pstB] + TVD_08360 [pstA] + TVD_08355 [pstC] + TVD_08350 [pstS] (relation type not given)
  Nitrate/Nitrite/Cyanate is linked to the complex of TVD_03415 [nrtC]/TVD_08120 [nrtC] + TVD_03410 [nrtB]/TVD_08115 [nrtB] + TVD_03405 [nrtA]/TVD_08110 [nrtA] (relation type not given)
  Lipo-oligosaccharide is linked to the complex of TVD_09610 [nodI] + TVD_09615 [nodJ] (relation type not given)
  Oleandomycin is linked to the complex of TVD_03845 [oleC4] + TVD_03840 [oleC5] (relation type not given)
  Fe3+ is linked to the complex of TVD_12260 [afuC] + TVD_12255 [afuB] + TVD_12250 [afuA] (relation type not given)
  Molybdate is linked to the complex of TVD_03960 [modC] + TVD_03965 [modB] + TVD_03970 [modA] (relation type not given)
  Lipoprotein is linked to the complex of TVD_06460 [lolD] + TVD_06455 [lolC_E_F] (relation type not given)
  Lipopolysaccharide is linked to the complex of TVD_01885 [lptB] + TVD_02595 [lptG] + TVD_02590 [lptF] (relation type not given)
  Betaine/Choline/L-Proline is linked to the complex of TVD_10560 [proV] + TVD_10555 [proW] + TVD_10550 [proX] (relation type not given)
  Phospholipid is linked to the complex of TVD_01930 [mlaF]/TVD_05580 [mlaF] + TVD_01935 [mlaE]/TVD_05575 [mlaE] + TVD_01945 [mlaC] + TVD_01940 [mlaD]/TVD_05585 [mlaD] + TVD_01950 [mlaB] (relation type not given)
  Zinc cation is linked to the complex of TVD_04145 [znuC] + TVD_04150 [znuB] + TVD_04140 [znuA] (relation type not given)

Genes
  TVD_03405: bicarbonate-binding protein [K15576]
  TVD_08110: nitrate ABC transporter substrate-binding protein [K15576]
  TVD_03410: bicarbonate ABC transporter permease [K15577]
  TVD_08115: nitrate ABC transporter permease [K15577]
  TVD_03415: nitrate ABC transporter ATP-binding protein [K15578; EC 7.3.2.4]
  TVD_08120: nitrate ABC transporter ATPase [K15578; EC 7.3.2.4]
  TVD_03970: molybdate ABC transporter substrate-binding protein [K02020]
  TVD_03965: molybdenum ABC transporter permease [K02018]
  TVD_03960: molybdenum ABC transporter ATPase [K02017; EC 7.3.2.5]
  TVD_12250: iron deficiency-induced protein A [K02012]
  TVD_12255: iron ABC transporter permease [K02011]
  TVD_12260: ABC transporter ATP-binding protein [K02010; EC 7.2.2.7]
  TVD_10550: glycine/betaine ABC transporter substrate-binding protein [K02002]
  TVD_10555: glycine/betaine ABC transporter [K02001]
  TVD_10560: glycine/betaine ABC transporter ATPase [K02000; EC 7.6.2.9]
  TVD_01945: toluene tolerance protein [K07323]
  TVD_01940: organic solvent ABC transporter substrate-binding protein [K02067]
  TVD_05585: cell entry protein [K02067]
  TVD_01935: ABC transporter permease [K02066]
  TVD_05575: ABC transport system permease [K02066]
  TVD_01950: anti-sigma-factor antagonist [K07122]
  TVD_01930: toluene ABC transporter ATP-binding protein [K02065]
  TVD_05580: polyamine ABC transporter ATP-binding protein [K02065]
  TVD_08350: phosphate-binding protein [K02040]
  TVD_08355: phosphate ABC transporter permease [K02037]
  TVD_08360: phosphate ABC transporter permease [K02038]
  TVD_08365: phosphate ABC transporter ATP-binding protein [K02036; EC 7.3.2.1]
  TVD_04140: ABC transporter substrate-binding protein [K09815]
  TVD_04150: membrane protein [K09816]
  TVD_04145: zinc ABC transporter ATP-binding protein [K09817; EC 7.2.2.20]
  TVD_09615: nodulation protein NodJ [K09694]
  TVD_09610: ABC transporter [K09695]
  TVD_03840: ABC transporter [K18233]
  TVD_03845: ABC transporter [K18232]
  TVD_06455: cell division protein FtsX [K09808]
  TVD_06460: lipoprotein ABC transporter ATP-binding protein [K09810; EC 7.6.2.-]
  TVD_02590: permease [K07091]
  TVD_02595: permease [K11720]
  TVD_01885: sugar ABC transporter ATP-binding protein [K06861; EC 7.5.2.5]
  TVD_12810: cell division protein FtsX [K09811]
  TVD_12805: cell division protein FtsE [K09812]
  TVD_04365: lipid transporter ATP-binding/permease [K11085; EC 7.5.2.6]
  TVD_04440: peptidase C39 [K11004]
  TVD_10455: metal ABC transporter permease [K24821]
